# Biosynthesis of unsaturated fatty acids - Janthinobacterium agaricidamnosum
KEGG pathway jag01040
Organism: Janthinobacterium agaricidamnosum (Prokaryotes > Bacteria > Betaproteobacteria > Janthinobacterium)
The steps and any description are KEGG's general ones. This genome's genes are matched to them by orthology.
Class: Metabolism > Lipid metabolism

[Reactions]
* Palmitoyl-CoA => Hexadecanoic acid. Palmitoyl-CoA + H2O <=> CoA + Hexadecanoic acid (R01274, EC 3.1.2.2, 3.1.2.-). Catalysed by acyl-CoA thioesterase I: GJA_2399; acyl-CoA thioesterase: GJA_277.
* Stearoyl-CoA => Oleoyl-CoA. Stearoyl-CoA + 2 Ferrocytochrome b5 + Oxygen + 2 H+ <=> Oleoyl-CoA + 2 Ferricytochrome b5 + 2 H2O (R02222, EC 1.14.19.1). Catalysed by stearoyl-CoA desaturase (Delta-9 desaturase): GJA_1137.
* Palmitoyl-CoA => Palmitoleoyl-CoA. Palmitoyl-CoA + 2 Ferrocytochrome b5 + Oxygen + 2 H+ <=> Palmitoleoyl-CoA + 2 Ferricytochrome b5 + 2 H2O (R12173, EC 1.14.19.1). Catalysed by stearoyl-CoA desaturase (Delta-9 desaturase): GJA_1137.
